Organism: Magnolia biondii
Source: MapMan bin assignment (PLAZA 5.0)

Genes assigned to this bin (1):
- MBI02_g15380_MAGBIO

MapMan bin: Protein biosynthesis > ribosome biogenesis > small ribosomal subunit (SSU) > SSU processome > pre-40S ribosomal subunit nuclear assembly > UtpB module > assembly factor (UTP6)
Identifier: 17.1.3.2.1.3.6
Parent bin: Protein biosynthesis > ribosome biogenesis > small ribosomal subunit (SSU) > SSU processome > pre-40S ribosomal subunit nuclear assembly > UtpB module
